Organism: Amycolatopsis thailandensis. Proteins placed by automatic annotation (unreviewed entries).

Other members. Genes: fahA (CFP71_35715, A0A229RKW1)

Pathway: L-phenylalanine degradation (amino-acid degradation) in Amycolatopsis thailandensis.
